LPS lipid A biosynthesis in Peptoniphilus harei ACS-146-V-Sch2b

Class: Bacterial outer membrane biogenesis. Proteins placed by automatic annotation (unreviewed entries).

Member: glucosamine-1-phosphate N-acetyltransferase (EC 2.3.1.157); UDP-N-acetylglucosamine diphosphorylase (EC 2.7.7.23). Genes: glmU (HMPREF9286_1461, E4KY52)
  alpha-D-glucosamine 1-phosphate + acetyl-CoA = N-acetyl-alpha-D-glucosamine 1-phosphate + CoA + H(+) [RHEA:13725]
  N-acetyl-alpha-D-glucosamine 1-phosphate + UTP + H(+) = UDP-N-acetyl-alpha-D-glucosamine + diphosphate [RHEA:13509]
